One subsystem of KBase model GCF_000317635.1, a genome-scale metabolic model of Halothece sp. PCC 7418: 11 reactions and 12 genes.
The model file names no subsystems; reactions are grouped by the subsystem or pathway that their identifiers have in BiGG, VMH, KEGG or MetaCyc, so a group may be only a fragment of its pathway.

- H2O + N-Acetyl-D-glucosamine 6-phosphate ⇌ Acetate + D-Glucosamine phosphate in the cytosol. N-Acetyl-D-glucosamine-6-phosphate amidohydrolase (EC 3.5.1.25), encoded by PCC7418_RS17415.
- D-Glucosamine1-phosphate ⇌ D-Glucosamine phosphate in the cytosol. D-Glucosamine 1-phosphate 1,6-phosphomutase (EC 5.4.2.10), encoded by PCC7418_RS13380 and PCC7418_RS07475.
- NADP + UDP-MurNAc ⇌ NADPH + H+ + UDP-N-acetylglucosamine enolpyruvate in the cytosol. UDP-N-acetylmuramate:NADP+ oxidoreductase (EC 1.1.1.158, 1.3.1.98), encoded by PCC7418_RS03625.
- UDP-N-acetylglucosamine + Phosphoenolpyruvate ⇌ Phosphate + UDP-N-acetylglucosamine enolpyruvate in the cytosol. Phosphoenolpyruvate:UDP-N-acetyl-D-glucosamine 1-carboxyvinyl-transferase (EC 2.5.1.7), encoded by PCC7418_RS01925.
- H2O + Chitobiose → 2 N-Acetyl-D-glucosamine in the cytosol. chitobiose N-acetylglucosaminohydrolase (EC 3.2.1.52), encoded by PCC7418_RS09940.
- N-Acetyl-D-glucosamine ⇌ N-Acetyl-D-mannosamine in the cytosol. N-acetyl-D-glucosamine 2-epimerase (EC 2.7.1.59, 5.1.3.8), encoded by PCC7418_RS05090.
- Acetyl-CoA + D-Glucosamine1-phosphate → CoA + H+ + N-Acetyl-D-glucosamine1-phosphate in the cytosol. Acetyl-CoA:D-glucosamine-1-phosphate N-acetyltransferase (EC 2.3.1.157), encoded by PCC7418_RS16450.
- UTP + N-Acetyl-D-glucosamine1-phosphate ⇌ PPi + UDP-N-acetylglucosamine in the cytosol. UTP:N-acetyl-alpha-D-glucosamine-1-phosphate uridylyltransferase (EC 2.7.7.23), encoded by PCC7418_RS16450.
- H2O + UDP-N-acetylglucosamine → UDP + N-Acetyl-D-mannosamine in the cytosol. UDP-N-acetyl-D-glucosamine 2-epimerase (EC 3.2.1.183, 5.1.3.14), encoded by PCC7418_RS05195.
- UDP-N-acetylglucosamine ⇌ UDP-N-acetyl-D-galactosamine in the cytosol. UDP-N-acetyl-D-glucosamine 4-epimerase (EC 5.1.3.2, 5.1.3.7), encoded by PCC7418_RS09195 and PCC7418_RS15175 and PCC7418_RS09380.
- UDP-N-acetylglucosamine ⇌ UDP-N-acetyl-D-mannosamine in the cytosol. UDP-N-acetyl-D-glucosamine 2-epimerase (EC 5.1.3.14), encoded by PCC7418_RS05195.

Subsystem: Amino sugar and nucleotide sugar metabolism